A KEGG organism pathway
Organism: Corynebacterium zhongnanshanii (Prokaryotes > Bacteria > Actinomycetota > Corynebacterium)
Genes are placed on KEGG's reference pathway by orthology. The organism may not use every step.

Reactions:
  L-Selenocysteine => L-Alanine + Hydrogen selenide. L-Selenocysteine + Reduced acceptor <=> Hydrogen selenide + L-Alanine + Acceptor (R03599, EC 4.4.1.16). Catalysed by cysteine desulfurase / selenocysteine lyase: IAU67_04460.
  Selenate => Adenylyl selenate. ATP + Selenate <=> Diphosphate + Adenylyl selenate (R04929, EC 2.7.7.4). Catalysed by sulfate adenylyltransferase subunit 1: IAU67_01300; sulfate adenylyltransferase subunit 2: IAU67_01295.
  L-Selenocystathionine => Selenohomocysteine. L-Selenocystathionine + H2O <=> Selenohomocysteine + Ammonia + Pyruvate (R04941, EC 4.4.1.13). Catalysed by cysteine-S-conjugate beta-lyase: IAU67_02825.
  Selenohomocysteine => L-Selenomethionine. Selenohomocysteine + 5-Methyltetrahydropteroyltri-L-glutamate <=> L-Selenomethionine + Tetrahydropteroyltri-L-glutamate (R09365, EC 2.1.1.14). Catalysed by 5-methyltetrahydropteroyltriglutamate--homocysteine methyltransferase: metE (IAU67_01215), IAU67_01985.
  L-Selenomethionine => Selenomethionyl-tRNA(Met). ATP + L-Selenomethionine + tRNA(Met) <=> AMP + Diphosphate + Selenomethionyl-tRNA(Met) (R04773, EC 6.1.1.10). Catalysed by methionyl-tRNA synthetase: IAU67_06950.
  Selenite => Hydrogen selenide. Hydrogen selenide + 3 NADP+ + 3 H2O <=> Selenite + 3 NADPH + 5 H+ (R03596, EC 1.8.1.9). Catalysed by thioredoxin reductase (NADPH): trxB (IAU67_09820).
  Methylselenic acid => Methaneselenol. 2 NADPH + 2 H+ + Methylselenic acid <=> 2 NADP+ + 2 H2O + Methaneselenol (R09372, EC 1.8.1.9). Catalysed by thioredoxin reductase (NADPH): trxB.

This pathway is Selenocompound metabolism - Corynebacterium zhongnanshanii.
KEGG pathway czo00450
Class: Metabolism > Metabolism of other amino acids
